# Lysine biosynthesis - Microbulbifer variabilis
KEGG pathway mvb00300
Organism: Microbulbifer variabilis (Prokaryotes > Bacteria > other Gammaproteobacteria > Microbulbifer)
Genes are placed on KEGG's reference pathway by orthology. The organism may not use every step.
Only part of this genome's gene assignments is listed here.
Class: Metabolism > Amino acid metabolism

[Lysine biosynthesis, succinyl-DAP pathway, aspartate => lysine (module M00016, complete in this genome)]
(1) L-Aspartate => 4-Phospho-L-aspartate. ATP + L-Aspartate <=> ADP + 4-Phospho-L-aspartate (R00480, EC 2.7.2.4). Catalysed by aspartate kinase: MJO52_10575, MJO52_15265.
(2) 4-Phospho-L-aspartate => L-Aspartate 4-semialdehyde. L-Aspartate 4-semialdehyde + Orthophosphate + NADP+ <=> 4-Phospho-L-aspartate + NADPH + H+ (R02291, EC 1.2.1.11). Catalysed by aspartate-semialdehyde dehydrogenase: asd (MJO52_06625), MJO52_06630.
(3) L-Aspartate 4-semialdehyde => (2S,4S)-4-Hydroxy-2,3,4,5-tetrahydrodipicolinate. L-Aspartate 4-semialdehyde + Pyruvate <=> (2S,4S)-4-Hydroxy-2,3,4,5-tetrahydrodipicolinate + H2O (R10147, EC 4.3.3.7). Catalysed by 4-hydroxy-tetrahydrodipicolinate synthase: dapA (MJO52_04030).
(4) (2S,4S)-4-Hydroxy-2,3,4,5-tetrahydrodipicolinate => 2,3,4,5-Tetrahydrodipicolinate. 2,3,4,5-Tetrahydrodipicolinate + NAD+ + H2O <=> (2S,4S)-4-Hydroxy-2,3,4,5-tetrahydrodipicolinate + NADH + H+ (R04198, EC 1.17.1.8). Catalysed by 4-hydroxy-tetrahydrodipicolinate reductase: dapB (MJO52_17465). Alternatively: 2,3,4,5-Tetrahydrodipicolinate + NADP+ + H2O <=> (2S,4S)-4-Hydroxy-2,3,4,5-tetrahydrodipicolinate + NADPH + H+ (R04199, EC 1.17.1.8). Catalysed by 4-hydroxy-tetrahydrodipicolinate reductase: dapB.
(5) 2,3,4,5-Tetrahydrodipicolinate => N-Succinyl-2-L-amino-6-oxoheptanedioate. Succinyl-CoA + 2,3,4,5-Tetrahydrodipicolinate + H2O <=> CoA + N-Succinyl-2-L-amino-6-oxoheptanedioate (R04365, EC 2.3.1.117). Catalysed by 2,3,4,5-tetrahydropyridine-2,6-dicarboxylate N-succinyltransferase: dapD (MJO52_14970).
(6) N-Succinyl-2-L-amino-6-oxoheptanedioate <=> N-Succinyl-LL-2,6-diaminoheptanedioate. N-Succinyl-LL-2,6-diaminoheptanedioate + 2-Oxoglutarate <=> N-Succinyl-2-L-amino-6-oxoheptanedioate + L-Glutamate (R04475, EC 2.6.1.17). Catalysed by acetylornithine/N-succinyldiaminopimelate aminotransferase: MJO52_15565; N-succinyldiaminopimelate aminotransferase: dapC (MJO52_14955).
(7) N-Succinyl-LL-2,6-diaminoheptanedioate => LL-2,6-Diaminoheptanedioate. N-Succinyl-LL-2,6-diaminoheptanedioate + H2O <=> Succinate + LL-2,6-Diaminoheptanedioate (R02734, EC 3.5.1.18). Catalysed by succinyl-diaminopimelate desuccinylase: dapE (MJO52_14975).
(8) LL-2,6-Diaminoheptanedioate <=> meso-2,6-Diaminoheptanedioate (R02735, EC 5.1.1.7). Catalysed by diaminopimelate epimerase: dapF (MJO52_00985).
(9) meso-2,6-Diaminoheptanedioate => L-Lysine. meso-2,6-Diaminoheptanedioate <=> L-Lysine + CO2 (R00451, EC 4.1.1.20). Catalysed by diaminopimelate decarboxylase: lysA (MJO52_00990), MJO52_08645.

[Further reactions]
- meso-2,6-Diaminoheptanedioate => UDP-N-acetylmuramoyl-L-alanyl-gamma-D-glutamyl-meso-2,6-diaminopimelate. ATP + UDP-N-acetylmuramoyl-L-alanyl-D-glutamate + meso-2,6-Diaminoheptanedioate <=> ADP + Orthophosphate + UDP-N-acetylmuramoyl-L-alanyl-gamma-D-glutamyl-meso-2,6-diaminopimelate (R02788, EC 6.3.2.13). Catalysed by UDP-N-acetylmuramoyl-L-alanyl-D-glutamate--2,6-diaminopimelate ligase: MJO52_15940.
- UDP-N-acetylmuramoyl-L-alanyl-gamma-D-glutamyl-meso-2,6-diaminopimelate => UDP-N-acetylmuramoyl-L-alanyl-D-glutamyl-6-carboxy-L-lysyl-D-alanyl-D-alanine. ATP + UDP-N-acetylmuramoyl-L-alanyl-gamma-D-glutamyl-meso-2,6-diaminopimelate + D-Alanyl-D-alanine <=> ADP + Orthophosphate + UDP-N-acetylmuramoyl-L-alanyl-D-glutamyl-6-carboxy-L-lysyl-D-alanyl-D-alanine (R04617, EC 6.3.2.10). Catalysed by UDP-N-acetylmuramoyl-tripeptide--D-alanyl-D-alanine ligase: MJO52_15935.
- L-Homoserine <=> L-Aspartate 4-semialdehyde. L-Homoserine + NAD+ <=> L-Aspartate 4-semialdehyde + NADH + H+ (R01773, EC 1.1.1.3). Catalysed by homoserine dehydrogenase: MJO52_14805.
- L-Homoserine <=> L-Aspartate 4-semialdehyde. L-Homoserine + NADP+ <=> L-Aspartate 4-semialdehyde + NADPH + H+ (R01775, EC 1.1.1.3). Catalysed by homoserine dehydrogenase: MJO52_14805.

[Modules complete in this genome]
- Lysine biosynthesis, succinyl-DAP pathway, aspartate => lysine (M00016)
